Organism: Solanum lycopersicum
Source: MapMan bin assignment (PLAZA 5.0)

Genes assigned to this bin (1):
- LOC101244755 (D-glycerate 3-kinase, chloroplastic)

MapMan bin: Photosynthesis > photorespiration > glycerate kinase
Identifier: 1.3.7
Parent bin: Photosynthesis > photorespiration
